L-tryptophan biosynthesis in Microvirga lotononidis

Class: Amino-acid biosynthesis. Proteins placed by automatic annotation (unreviewed entries).

Sub-pathway: L-tryptophan from chorismate
Step 1 of 5: anthranilate synthase (EC 4.1.3.27). Genes: trpE (MicloDRAFT_00021790, I4Z0F5)
  chorismate + L-glutamine = anthranilate + pyruvate + L-glutamate + H(+) [RHEA:21732]
Step 2 of 5: anthranilate phosphoribosyltransferase (EC 2.4.2.18). Genes: trpD (MicloDRAFT_00021770, I4Z0F3)
  N-(5-phospho-beta-D-ribosyl)anthranilate + diphosphate = 5-phospho-alpha-D-ribose 1-diphosphate + anthranilate [RHEA:11768]
Step 3 of 5: phosphoribosylanthranilate isomerase (EC 5.3.1.24). Genes: trpF (MicloDRAFT_00015340, I4YYM1)
  N-(5-phospho-beta-D-ribosyl)anthranilate = 1-(2-carboxyphenylamino)-1-deoxy-D-ribulose 5-phosphate [RHEA:21540]
Step 4 of 5: indole-3-glycerol-phosphate synthase (EC 4.1.1.48). Genes: trpC (MicloDRAFT_00021760, I4Z0F2)
  1-(2-carboxyphenylamino)-1-deoxy-D-ribulose 5-phosphate + H(+) = (1S,2R)-1-C-(indol-3-yl)glycerol 3-phosphate + CO2 + H2O [RHEA:23476]
Step 5 of 5: tryptophan synthase (EC 4.2.1.20). Genes: trpA (MicloDRAFT_00015320, I4YYL9), trpB (MicloDRAFT_00015330, I4YYM0)
  (1S,2R)-1-C-(indol-3-yl)glycerol 3-phosphate + L-serine = D-glyceraldehyde 3-phosphate + L-tryptophan + H2O [RHEA:10532]
